# Carbohydrate metabolism > nucleotide sugar biosynthesis > GDP-L-fucose biosynthesis > de novo biosynthesis

Organism: Chenopodium quinoa
Source: MapMan bin assignment (PLAZA 5.0)

Carbohydrate metabolism > nucleotide sugar biosynthesis > GDP-L-fucose biosynthesis > de novo biosynthesis > GDP-D-mannose 4,6-dehydratase (MUR1) (2):
LOC110720419, LOC110702183

Carbohydrate metabolism > nucleotide sugar biosynthesis > GDP-L-fucose biosynthesis > de novo biosynthesis > GDP-L-fucose synthase (2):
LOC110715805 LOC110721885

Identifier: 3.13.2.1
Parent bin: Carbohydrate metabolism > nucleotide sugar biosynthesis > GDP-L-fucose biosynthesis
Child terms with annotated genes: Carbohydrate metabolism > nucleotide sugar biosynthesis > GDP-L-fucose biosynthesis > de novo biosynthesis > GDP-D-mannose 4,6-dehydratase (MUR1) (2); Carbohydrate metabolism > nucleotide sugar biosynthesis > GDP-L-fucose biosynthesis > de novo biosynthesis > GDP-L-fucose synthase (2)
